A KEGG organism pathway
Organism: Paenibacillus glucanolyticus (Prokaryotes > Bacteria > Bacilli > Paenibacillus)
The steps and any description are KEGG's general ones. This genome's genes are matched to them by orthology.
Only part of this genome's gene assignments is listed here.

[Reactions]
* 5'-Phosphoribosylglycinamide => 5'-Phosphoribosyl-N-formylglycinamide. 10-Formyltetrahydrofolate + 5'-Phosphoribosylglycinamide <=> Tetrahydrofolate + 5'-Phosphoribosyl-N-formylglycinamide (R04325, EC 2.1.2.2). Catalysed by phosphoribosylglycinamide formyltransferase 1: A3958_13830.
* 5'-Phosphoribosylglycinamide => 5'-Phosphoribosyl-N-formylglycinamide. Formate + ATP + 5'-Phosphoribosylglycinamide <=> ADP + Orthophosphate + 5'-Phosphoribosyl-N-formylglycinamide (R06974, EC 6.3.1.21). Catalysed by phosphoribosylglycinamide formyltransferase 2: purT (A3958_23290).
* 1-(5'-Phosphoribosyl)-5-amino-4-imidazolecarboxamide => 1-(5'-Phosphoribosyl)-5-formamido-4-imidazolecarboxamide. 10-Formyltetrahydrofolate + 1-(5'-Phosphoribosyl)-5-amino-4-imidazolecarboxamide <=> Tetrahydrofolate + 1-(5'-Phosphoribosyl)-5-formamido-4-imidazolecarboxamide (R04560, EC 2.1.2.3). Catalysed by phosphoribosylaminoimidazolecarboxamide formyltransferase / IMP cyclohydrolase: purH (A3958_13835).
* 1-(5'-Phosphoribosyl)-5-formamido-4-imidazolecarboxamide <=> IMP. IMP + H2O <=> 1-(5'-Phosphoribosyl)-5-formamido-4-imidazolecarboxamide (R01127, EC 3.5.4.10). Catalysed by phosphoribosylaminoimidazolecarboxamide formyltransferase / IMP cyclohydrolase: purH.
* IMP => N6-(1,2-Dicarboxyethyl)-AMP. GTP + IMP + L-Aspartate <=> GDP + Orthophosphate + N6-(1,2-Dicarboxyethyl)-AMP (R01135, EC 6.3.4.4). Catalysed by adenylosuccinate synthase: A3958_04765.
* Urea => HCO3- + Ammonia. Urea + 2 H2O <=> HCO3- + 2 Ammonia (R13420, EC 3.5.1.5). Catalysed by urease subunit alpha: ureC (A3958_23020).
* GTP => Guanosine 3'-diphosphate 5'-triphosphate. ATP + GTP <=> AMP + Guanosine 3'-diphosphate 5'-triphosphate (R00429, EC 2.7.6.5). Catalysed by GTP pyrophosphokinase: A3958_23920.
* alpha-D-Ribose 1-phosphate <=> D-Ribose 5-phosphate (R01057, EC 5.4.2.2). Catalysed by phosphoglucomutase: A3958_12190.
* 2',3'-Cyclic AMP => 3'-AMP. 2',3'-Cyclic AMP + H2O <=> 3'-AMP (R03537, EC 3.1.4.16). Catalysed by 2',3'-cyclic-nucleotide 2'-phosphodiesterase: A3958_25370.
* 2',3'-Cyclic GMP => Guanosine 3'-phosphate. 2',3'-Cyclic GMP + H2O <=> Guanosine 3'-phosphate (R05135, EC 3.1.4.16). Catalysed by 2',3'-cyclic-nucleotide 2'-phosphodiesterase: A3958_25370.
* Sulfate => Adenylyl sulfate. ATP + Sulfate <=> Diphosphate + Adenylyl sulfate (R00529, EC 2.7.7.4). Catalysed by sulfate adenylyltransferase: sat (A3958_06445).

This pathway is Purine metabolism - Paenibacillus glucanolyticus.
KEGG pathway pglu00230
Class: Metabolism > Nucleotide metabolism

[Modules complete in this genome]
* De novo purine biosynthesis, PRPP + glutamine => IMP (M00048)
* Adenine ribonucleotide biosynthesis, IMP => ADP,ATP (M00049)
